Glycine biosynthesis in Winogradskyella eximia

Class: Amino-acid biosynthesis. Proteins placed by automatic annotation (unreviewed entries).

Sub-pathway: glycine from L-serine
Step 1 of 1: glycine hydroxymethyltransferase (EC 2.1.2.1). Genes: glyA (DFQ10_102337, A0A3D9H7J7)
  (6R)-5,10-methylene-5,6,7,8-tetrahydrofolate + glycine + H2O = (6S)-5,6,7,8-tetrahydrofolate + L-serine [RHEA:15481]
